Gastric cancer - Petaurus breviceps papuanus (sugar glider)
KEGG pathway pbrv05226
Organism: Petaurus breviceps papuanus (sugar glider) (Eukaryotes > Animals > Mammals > other Metatheria)
Projected from a reference pathway through KEGG orthologs, so not all of it need apply to this organism.
Class: Human Diseases > Cancer: specific types

Gastric cancer (GC) is one of the world's most common cancers. According to Lauren's histological classification gastric cancer is divided into two distinct histological groups - the intestinal and diffuse types. Several genetic changes have been identified in intestinal-type GC. The intestinal metaplasia is characterized by mutations in p53 gene, reduced expression of retinoic acid receptor beta (RAR-beta) and hTERT expression. Gastric adenomas furthermore display mutations in the APC gene, reduced p27 expression and cyclin E amplification. In addition, amplification and overexpression of c-ErbB2, reduced TGF-beta receptor type I (TGFBRI) expression and complete loss of p27 expression are commonly observed in more advanced GC. The main molecular changes observed in diffuse-type GCs include loss of E-cadherin function by mutations in CDH1 and amplification of MET and FGFR2F.

Interactions and regulation (reference wiring, genes placed by orthology)
- Key: -> activation, -| inhibition, => induced expression, =| repressed expression, --- binding, -+- dissociation, ..> indirect effect, -/- lost interaction, ... state change.
- CDX2 => MUC2; CDH17; REG4; ABCB1
- CDX2 =| SHH
- WNT1 group (WNT1, WNT2B, WNT2, WNT3, WNT3A, WNT4, WNT5A, WNT5B, WNT6, WNT7A, WNT7B, WNT9B, WNT9A, WNT10B, WNT10A, WNT11, WNT16) -> the complex of LRP5/LRP6 + FZD7 group (FZD7, FZD1, FZD3, FZD4, FZD5, FZD8, FZD6)
- FZD7 group -> DVL2/DVL1/DVL3
- DVL2/DVL1/DVL3 --- 138145513 [FRAT2]
- DVL2/DVL1/DVL3 -| GSK3B
- the complex of AXIN1/AXIN2 + APC/APC2 + GSK3B -| the complex of CSNK1A1 + CTNNB1 (phosphorylation)
- CTNNB1 -> TCF7 group (TCF7, TCF7L1, TCF7L2, LEF1)
- TCF7 group => MYC; CCND1
- Retinoate/9-cis-Retinoic acid -> the complex of RARB + RXRA/RXRB/RXRG (missing interaction)
- TP53 -/- CDKN1A; GADD45B group (GADD45B, GADD45G, GADD45A, 138164875 [GADD45]); BAX; BAK1; DDB2; POLK
- EGF -> the complex of ERBB2 + EGFR
- the complex of ERBB2 + EGFR -> SHC1 group (SHC1, SHC2, SHC3, SHC4); PIK3CB group (PIK3CB, PIK3CD, PIK3CA, PIK3R2, PIK3R1, 138165020 [PIK3R1_2_3], 138165383 [PIK3R1_2_3])
- SHC1 group -> GRB2
- GRB2 -> SOS2/SOS1
- SOS2/SOS1 -> NRAS
- NRAS -> BRAF/RAF1
- BRAF/RAF1 -> MAP2K1/MAP2K2 (phosphorylation)
- MAP2K1/MAP2K2 -> MAPK3/MAPK1 (phosphorylation)
- PIK3CB group -> Phosphatidylinositol-3,4,5-trisphosphate
- Phosphatidylinositol-3,4,5-trisphosphate -> AKT3/AKT2/AKT1
- AKT3/AKT2/AKT1 -> MTOR (indirect effect)
- AKT3/AKT2/AKT1 -| TP53 (phosphorylation)
- TP53 -| BCL2
- MTOR -> RPS6KB1/138161665 [RPS6KB]/138161684 [RPS6KB]
- TERT -> DNA
- TGFB1/TGFB2/TGFB3 -> the complex of TGFBR1 + TGFBR2
- the complex of TGFBR1 + TGFBR2 -/- SMAD2/SMAD3
- SMAD2/SMAD3 --- SMAD4
- SMAD2/SMAD3 => 138160779 [CDKN2B]; CDKN1A (missing interaction)
- CDKN1B -| the complex of CCNE1/CCNE2 + CDK2 (missing interaction)
- the complex of CCNE1/CCNE2 + CDK2 phosphorylates RB1
- RB1 -+- E2F1/E2F2/E2F3
- CDH1 --- CTNNA2/CTNNA3/CTNNA1; JUP
- CDH1 --- CTNNB1 (missing interaction)
- FGF1 group (FGF1, FGF2, FGF16, FGF4, FGF3, FGF9, FGF5, FGF10, FGF8, FGF7, FGF6, FGF22, FGF18, FGF20, FGF17, FGF19, FGF21, FGF23) -> FGFR2
- FGFR2 -> GRB2; GAB1
- GAB1 -> PIK3CB group
- AKT3/AKT2/AKT1 -| GSK3B
- MET -> GRB2; GAB1
- TERT -> DNA
- TP53 => CDKN1A; GADD45B group; BAX; BAK1; DDB2; POLK (missing interaction)

Genes
- WNT2B (138162860): wingless-type MMTV integration site family, member 2 [K00182]
- WNT2 (138176294): wingless-type MMTV integration site family, member 2 [K00182]
- WNT3 (138152433): proto-oncogene Wnt-3 [K00312]
- WNT3A (138166912): protein Wnt-3a [K00312]
- WNT4 (138154391): wingless-type MMTV integration site family, member 4 [K00408]
- WNT5A (138158238): wingless-type MMTV integration site family, member 5 [K00444]
- WNT5B (138165922): wingless-type MMTV integration site family, member 5 [K00444]
- WNT6 (138174297): wingless-type MMTV integration site family, member 6 [K00445]
- WNT7A (138157961): wingless-type MMTV integration site family, member 7 [K00572]
- WNT7B (138169734): wingless-type MMTV integration site family, member 7 [K00572]
- PIK3CB (138142833): phosphatidylinositol-4,5-bisphosphate 3-kinase catalytic subunit alpha/beta/delta [K00922; EC 2.7.1.153]
- PIK3CD (138154225): phosphatidylinositol-4,5-bisphosphate 3-kinase catalytic subunit alpha/beta/delta [K00922; EC 2.7.1.153]
- PIK3CA (138174464): phosphatidylinositol-4,5-bisphosphate 3-kinase catalytic subunit alpha/beta/delta [K00922; EC 2.7.1.153]
- WNT9B (138152758): wingless-type MMTV integration site family, member 9 [K01064]
- WNT9A (138167158): wingless-type MMTV integration site family, member 9 [K01064]
- WNT10B (138164685): wingless-type MMTV integration site family, member 10 [K01357]
- WNT10A (138174298): wingless-type MMTV integration site family, member 10 [K01357]
- WNT11 (138148284): wingless-type MMTV integration site family, member 11 [K01384]
- WNT16 (138160538): wingless-type MMTV integration site family, member 16 [K01558]
- APC (138161023): adenomatosis polyposis coli protein [K02085]
- APC2 (138172295): adenomatosis polyposis coli protein [K02085]
- CTNNB1 (138161591): catenin beta 1 [K02105]
- AXIN1 (138176878): axin 1 [K02157]
- BAX (138173347): apoptosis regulator BAX [K02159]
- BCL2 (138170732): apoptosis regulator Bcl-2 [K02161]
- CDK2 (138154331): (RefSeq) cyclin-dependent kinase 2 isoform X1 [K02206; EC 2.7.11.22]
- FZD3 (138152188): frizzled 3 [K02329]
- DVL2 (138142161): segment polarity protein dishevelled [K02353]
- DVL1 (138153986): segment polarity protein dishevelled [K02353]
- DVL3 (138162287): segment polarity protein dishevelled [K02353]
- FZD4 (138148344): frizzled 4 [K02354]
- FZD5 (138151689): frizzled 5/8 [K02375]
- FZD8 (138160013): frizzled 5/8 [K02375]
- FZD6 (138155711): frizzled 6 [K02376]
- FZD7 (138146693): frizzled 1/7 [K02432]
- FZD1 (138159883): frizzled 1/7 [K02432]
- TCF7 (138164215): transcription factor 7 [K02620]
- PIK3R2 (138143450): phosphoinositide-3-kinase regulatory subunit alpha/beta/delta [K02649]
- 138165020: phosphoinositide-3-kinase regulatory subunit alpha/beta/delta [K02649]
- 138165383: phosphoinositide-3-kinase regulatory subunit alpha/beta/delta [K02649]
- PIK3R1 (138167502): phosphoinositide-3-kinase regulatory subunit alpha/beta/delta [K02649]
- LRP5 (138144939): low density lipoprotein receptor-related protein 5/6 [K03068]
- LRP6 (138171941): low density lipoprotein receptor-related protein 5/6 [K03068]
- GSK3B (138147461): (RefSeq) glycogen synthase kinase-3 beta isoform X1 [K03083; EC 2.7.11.26]
- 138145513: frequently rearranged in advanced T-cell lymphomas 2 [K03096]
- SOS2 (138156847): son of sevenless [K03099]
- SOS1 (138177423): son of sevenless [K03099]
- WNT1 (138164686): wingless-type MMTV integration site family, member 1 [K03209]
- POLK (138167411): DNA polymerase kappa [K03511; EC 2.7.7.7]
- EGF (138170775): epidermal growth factor [K04357]
- FGF16 (138141691): fibroblast growth factor [K04358]
- FGF4 (138144706): fibroblast growth factor [K04358]
- FGF3 (138144733): fibroblast growth factor [K04358]
- FGF9 (138155531): fibroblast growth factor [K04358]
- FGF5 (138164951): fibroblast growth factor [K04358]
- FGF10 (138166852): fibroblast growth factor [K04358]
- FGF8 (138168626): fibroblast growth factor [K04358]
- FGF7 (138168974): fibroblast growth factor [K04358]
- FGF6 (138171929): fibroblast growth factor [K04358]
- FGF22 (138172174): fibroblast growth factor [K04358]
- FGF18 (138172657): fibroblast growth factor [K04358]
- FGF20 (138174521): fibroblast growth factor [K04358]
- FGF17 (138176377): fibroblast growth factor [K04358]
- EGFR (138157940): (RefSeq) epidermal growth factor receptor [K04361; EC 2.7.10.1]
- GRB2 (138152519): growth factor receptor-bound protein 2 [K04364]
- BRAF (138160673): (RefSeq) serine\/threonine-protein kinase B-raf isoform X1 [K04365; EC 2.7.11.1]
- RAF1 (138158036): (RefSeq) RAF proto-oncogene serine\/threonine-protein kinase [K04366; EC 2.7.11.1]
- MAP2K1 (138169106): (RefSeq) dual specificity mitogen-activated protein kinase kinase 1 isoform X1 [K04368; EC 2.7.12.2]
- MAP2K2 (138160244): (RefSeq) dual specificity mitogen-activated protein kinase kinase 2 isoform X1 [K04369; EC 2.7.12.2]
- MAPK3 (138142603): (RefSeq) mitogen-activated protein kinase 3 isoform X1 [K04371; EC 2.7.11.24]
- MAPK1 (138171419): (RefSeq) mitogen-activated protein kinase 1 [K04371; EC 2.7.11.24]
- MYC (138156088): Myc proto-oncogene protein [K04377]
- AXIN2 (138152608): axin 2 [K04385]
- TGFBR2 (138161713): (RefSeq) TGF-beta receptor type-2 [K04388; EC 2.7.11.30]
- GADD45B (138152857): growth arrest and DNA-damage-inducible protein [K04402]
- GADD45G (138161273): growth arrest and DNA-damage-inducible protein [K04402]
- 138164875: growth arrest and DNA-damage-inducible protein [K04402]
- GADD45A (138165249): growth arrest and DNA-damage-inducible protein [K04402]
- TP53 (138173979): tumor protein p53 [K04451]
- AKT3 (138143237): (RefSeq) RAC-gamma serine\/threonine-protein kinase [K04456; EC 2.7.11.1]
- AKT2 (138154252): (RefSeq) RAC-beta serine\/threonine-protein kinase [K04456; EC 2.7.11.1]
- AKT1 (138173755): (RefSeq) RAC-alpha serine\/threonine-protein kinase isoform X1 [K04456; EC 2.7.11.1]
- TCF7L1 (138144487): transcription factor 7-like 1 [K04490]
- TCF7L2 (138169488): transcription factor 7-like 2 [K04491]
- LEF1 (138166424): lymphoid enhancer-binding factor 1 [K04492]
- SMAD2 (138174390): mothers against decapentaplegic homolog 2 [K04500]
- SMAD4 (138173929): mothers against decapentaplegic homolog 4 [K04501]
- CCND1 (138144947): G1/S-specific cyclin-D1 [K04503]
- TGFBR1 (138175346): (RefSeq) TGF-beta receptor type-1 isoform X1 [K04674; EC 2.7.11.30]
- 138160779: cyclin-dependent kinase inhibitor 2B [K04685]
- RPS6KB1 (138153771): (RefSeq) ribosomal protein S6 kinase beta-1 isoform X1 [K04688; EC 2.7.11.1]
- 138161665: ribosomal protein S6 kinase beta-2 [K04688; EC 2.7.11.1]
- 138161684: ribosomal protein S6 kinase beta-2 [K04688; EC 2.7.11.1]
- ERBB2 (138150811): (RefSeq) receptor tyrosine-protein kinase erbB-2 [K05083; EC 2.7.10.1]
- FGFR2 (138169564): (RefSeq) fibroblast growth factor receptor 2 isoform X1 [K05093; EC 2.7.10.1]
- MET (138176289): (RefSeq) hepatocyte growth factor receptor [K05099; EC 2.7.10.1]
- ABCB1 (138159899): ATP-binding cassette, subfamily B (MDR/TAP), member 1 [K05658; EC 7.6.2.2]
- CDH1 (138159283): cadherin 1, type 1, E-cadherin [K05689]
- CTNNA2 (138144559): catenin alpha [K05691]
- CTNNA3 (138172197): catenin alpha [K05691]
- CTNNA1 (138174126): catenin alpha [K05691]
- SHC1 (138153663): SHC-transforming protein 1 [K06279]
- RB1 (138142585): retinoblastoma-associated protein [K06618]
- E2F3 (138164580): transcription factor E2F3 [K06620]
- CDKN1B (138171949): cyclin-dependent kinase inhibitor 1B [K06624]
- CDKN1A (138150135): cyclin-dependent kinase inhibitor 1A [K06625]
- CCNE1 (138157104): G1/S-specific cyclin-E1 [K06626]
- CCNE2 (138160099): G1/S-specific cyclin-E1 [K06626]
- CDH17 (138160055): cadherin 17, LI cadherin [K06811]
- MTOR (138154328): (RefSeq) serine\/threonine-protein kinase mTOR [K07203; EC 2.7.11.1]
- NRAS (138162824): GTPase NRas [K07828]
- RXRA (138147059): retinoid X receptor alpha [K08524]
- RXRB (138150051): retinoid X receptor beta [K08525]
- RXRG (138166215): retinoid X receptor gamma [K08526]
- RARB (138161696): retinoic acid receptor beta [K08528]
- MLH1 (138158213): DNA mismatch repair protein MLH1 [K08734]
- CSNK1A1 (138172786): (RefSeq) casein kinase I isoform X1 [K08957; EC 2.7.11.1]
- E2F2 (138154613): transcription factor E2F2 [K09389]
- GAB1 (138175115): GRB2-associated-binding protein 1 [K09593]
- JUP (138145994): junction plakoglobin [K10056]
- DDB2 (138163891): DNA damage-binding protein 2 [K10140]
- MUC2 (138176483): mucin-2 [K10955]
- TERT (138152515): telomerase reverse transcriptase [K11126; EC 2.7.7.49]
- SHH (138158543): sonic hedgehog [K11988]
- TGFB1 (138153908): transforming growth factor beta-1 [K13375]
- TGFB2 (138144641): transforming growth factor beta-2 [K13376]
- TGFB3 (138164261): transforming growth factor beta-3 [K13377]
- BAK1 (138150067): Bcl-2 homologous antagonist/killer [K14021]
- SHC2 (138172978): SHC-transforming protein 2 [K17447]
- SHC3 (138160950): SHC-transforming protein 3 [K17448]
- SHC4 (138168967): SHC-transforming protein 4 [K17449]
- E2F1 (138153570): transcription factor E2F1 [K17454]
- FGF1 (138172811): fibroblast growth factor 1 [K18496]
- FGF2 (138174562): fibroblast growth factor 2 [K18497]
- CDX2 (138155118): homeobox protein CDX2 [K22234]
- REG4 (138162149): regenerating islet-derived protein 4 [K22244]
- FGF23 (138171869): fibroblast growth factor 23 [K22428]
- FGF21 (138173370): fibroblast growth factor 21 [K22429]
- FGF19 (138144705): fibroblast growth factor 19 [K22603]
- SMAD3 (138169096): mothers against decapentaplegic homolog 3 [K23605]
